# Fmn2
Organism: Rattus norvegicus (translated from human by orthology)
Evidence: text mining, prediction, high-throughput screens or automatic expansion of pathway diagrams; not curated as such by hand
Identifier: A0A8I5ZQT5

Text-mined or predicted regulation:
A6JJR8 acts on Fmn2 [NetworKIN; PMID 17570479]
Cdk2 acts on Fmn2 [NetworKIN; PMID 17570479]
Transcription factors without a cited paper, each regulates transcription of Fmn2: A0A8I5ZMQ8, A6KC47, Egr1, Esr1, Foxa1, Mitf, Tal1, Tfap2c [PAZAR, DoRothEA confidence D]; A0A8I5ZMT2 [ARACNe-GTEx, ReMap, DoRothEA confidence C]; A6IHU9 [ARACNe-GTEx, PAZAR, DoRothEA confidence D]; Arnt, Eomes, Esr2, Fosl2, Foxo1, Gata6, Mafb, Maff, Nme2, Onecut1, Otx2, Pax6, Pax8, Pou2f1, Pou4f2, Runx2, Smad4, Sox11, Znf143 [ReMap, DoRothEA confidence D]; Gata3 [PAZAR, ReMap, DoRothEA confidence B]; Lhx2 [HOCOMOCO, JASPAR, ReMap, DoRothEA confidence C]